Gluconeogenesis in Capnocytophaga felis

Class: Carbohydrate biosynthesis. Proteins placed by automatic annotation (unreviewed entries).

Member: glucose-6-phosphate isomerase (EC 5.3.1.9). Genes: pgi (RCZ01_19250, A0A5M4BAK0)
  alpha-D-glucose 6-phosphate = beta-D-fructose 6-phosphate [RHEA:11816]
Member: triose-phosphate isomerase (EC 5.3.1.1). Genes: tpiA (RCZ01_13180, A0A5M4BA75)
  D-glyceraldehyde 3-phosphate = dihydroxyacetone phosphate [RHEA:18585]
Member: phosphoenolpyruvate carboxykinase (ATP) (EC 4.1.1.49). Genes: pckA (RCZ01_01400, A0A5M4B5L3)
  oxaloacetate + ATP = phosphoenolpyruvate + ADP + CO2 [RHEA:18617]
